# Teichoic acid biosynthesis - Providencia sp. TYF-12
KEGG pathway prov00552
Organism: Providencia sp. TYF-12 (Prokaryotes > Bacteria > Enterobacteria > Providencia)
Projected from a reference pathway through KEGG orthologs, so not all of it need apply to this organism.
Only part of this genome's gene assignments is listed here.
Class: Metabolism > Glycan biosynthesis and metabolism

## Reactions
  di-trans,poly-cis-Undecaprenyl diphosphate => di-trans,poly-cis-Undecaprenyl phosphate. di-trans,poly-cis-Undecaprenyl diphosphate + H2O <=> di-trans,poly-cis-Undecaprenyl phosphate + Orthophosphate (R05627, EC 3.6.1.27). Catalysed by undecaprenyl-diphosphatase: ybjG (ABE954_15580).
  UDP-N-acetyl-D-glucosamine + di-trans,poly-cis-Undecaprenyl phosphate => N-Acetyl-alpha-D-glucosaminyl-diphospho-ditrans,octacis-undecaprenol. UDP-N-acetyl-D-glucosamine + di-trans,poly-cis-Undecaprenyl phosphate <=> N-Acetyl-alpha-D-glucosaminyl-diphospho-ditrans,octacis-undecaprenol + UMP (R12859, EC 2.7.8.33). Catalysed by UDP-GlcNAc:undecaprenyl-phosphate/decaprenyl-phosphate GlcNAc-1-phosphate transferase: wecA (ABE954_20700).
